FMN biosynthesis in Phocaeicola vulgatus CL09T03C04

Class: Cofactor biosynthesis. Proteins placed by automatic annotation (unreviewed entries).

Sub-pathway: FMN from riboflavin (ATP route)
Step 1 of 1: riboflavin kinase (EC 2.7.1.26); FAD synthase (EC 2.7.7.2). Genes: HMPREF1058_01539 (I9UD15)
  riboflavin + ATP = FMN + ADP + H(+) [RHEA:14357]
  FMN + ATP + H(+) = FAD + diphosphate [RHEA:17237]
